Organism: Croceicoccus marinus. Proteins placed by automatic annotation (unreviewed entries).

Sub-pathway: 5-phospho-alpha-D-ribose 1-diphosphate from D-ribose 5-phosphate (route I)
Step 1 of 1: ribose-phosphate diphosphokinase (EC 2.7.6.1). Genes: prs (A9D14_00345, A0A1Z1F7X8)
  D-ribose 5-phosphate + ATP = 5-phospho-alpha-D-ribose 1-diphosphate + AMP + H(+) [RHEA:15609]

Pathway: 5-phospho-alpha-D-ribose 1-diphosphate biosynthesis (metabolic intermediate biosynthesis) in Croceicoccus marinus.
